Organism: Kangiella sediminilitoris. Proteins placed by automatic annotation (unreviewed entries).

Sub-pathway: 3-deoxy-D-manno-octulosonate from D-ribulose 5-phosphate
Step 2 of 3: 3-deoxy-8-phosphooctulonate synthase (EC 2.5.1.55). Genes: kdsA (KS2013_1531, A0A1B3BBS2)
  D-arabinose 5-phosphate + phosphoenolpyruvate + H2O = 3-deoxy-alpha-D-manno-2-octulosonate-8-phosphate + phosphate [RHEA:14053]

Pathway: 3-deoxy-D-manno-octulosonate biosynthesis (carbohydrate biosynthesis) in Kangiella sediminilitoris.
